Target: Ncdn
Organism: Mus musculus (translated from human by orthology)
Identifier: Q9Z0E0
Protein name: Neurochondrin

Regulation collected from pathway and interaction resources:
1. Signalling regulators without a cited paper, each acts on Ncdn: Atm [SPIKE]
2. Ar (Androgen receptor) regulates transcription of Ncdn [HTRIdb; PMID 20610535]
3. Binding partners, no direction known: Efhc2 [HuRI, IntAct; PMID 25416956, 32296183]